Pathway: Sulfur metabolism - Marmota marmota marmota (Alpine marmot)
KEGG pathway mmma00920
Organism: Marmota marmota marmota (Alpine marmot) (Eukaryotes > Animals > Mammals > Rodents)
Projected from a reference pathway through KEGG orthologs, so not all of it need apply to this organism.
Class: Metabolism > Energy metabolism

Sulfur is an essential element for life and the metabolism of organic sulfur compounds plays an important role in the global sulfur cycle. Sulfur occurs in various oxidation states ranging from +6 in sulfate to -2 in sulfide (H2S). Sulfate reduction can occur in both an energy consuming assimilatory pathway and an energy producing dissimilatory pathway. The assimilatory pathway, which is found in a wide range of organisms, produces reduced sulfur compounds for the biosynthesis of S-containing amino acids and does not lead to direct excretion of sulfide. In the dissimilatory pathway, which is restricted to obligatory anaerobic bacterial and archaeal lineages, sulfate (or sulfur) is the terminal electron acceptor of the respiratory chain producing large quantities of inorganic sulfide. Both pathways start from the activation of sulfate by reaction with ATP to form adenylyl sulfate (APS). In the assimilatory pathway APS is converted to 3'-phosphoadenylyl sulfate (PAPS) and then reduced to sulfite, and sulfite is further reduced to sulfide by the assimilatory sulfite reductase. In the dissimilatory pathway APS is directly reduced to sulfite, and sulfite is further reduced to sulfide by the dissimilatory sulfite reductase. The capacity for oxidation of sulfur is quite widespread among bacteria and archaea, comprising phototrophs and chemolithoautotrophs. The SOX (sulfur-oxidation) system is a well-known sulfur oxidation pathway and is found in both photosynthetic and non-photosynthetic sulfur-oxidizing bacteria. Green sulfur bacteria and purple sulfur bacteria carry out anoxygenic photosynthesis with reduced sulfur compounds such as sulfide and elemental sulfur, as well as thiosulfate (in some species with the SOX system), as the electron donor for photoautotrophic growth. In some chemolithoautotrophic sulfur oxidizers (such as Thiobacillus denitrificans), it has been suggested that dissimilatory sulfur reduction enzymes operate in the reverse direction, forming a sulfur oxidation pathway from sulfite to APS and then to sulfate.

## Reactions
- Sulfate <=> Adenylyl sulfate. ATP + Sulfate <=> Diphosphate + Adenylyl sulfate (R00529, EC 2.7.7.4). Catalysed by 3'-phosphoadenosine 5'-phosphosulfate synthase: Papss1 (107141373), Papss2 (107153338).
- Adenylyl sulfate => 3'-Phosphoadenylyl sulfate. ATP + Adenylyl sulfate <=> ADP + 3'-Phosphoadenylyl sulfate (R00509, EC 2.7.1.25). Catalysed by 3'-phosphoadenosine 5'-phosphosulfate synthase: Papss1, Papss2.
- 3'-Phosphoadenylyl sulfate => Adenylyl sulfate. 3'-Phosphoadenylyl sulfate + H2O <=> Adenylyl sulfate + Orthophosphate (R00508, EC 3.1.3.7). Catalysed by 3'(2'), 5'-bisphosphate nucleotidase: Bpnt1 (107140537); Golgi-resident PAP phosphatase: Bpnt2 (107142258).
- Sulfite => Sulfate. Sulfite + Oxygen + H2O <=> Sulfate + Hydrogen peroxide (R00533, EC 1.8.3.1). Catalysed by sulfite oxidase: Suox (107140192).
- Hydrogen sulfide => S-Sulfanylglutathione. Hydrogen sulfide + Glutathione + Quinone <=> S-Sulfanylglutathione + Hydroquinone (R11929, EC 1.8.5.8). Catalysed by eukaryotic sulfide quinone oxidoreductase: Sqor (107138126).
- S-Sulfanylglutathione => Sulfite. S-Sulfanylglutathione + Oxygen + H2O <=> Glutathione + Sulfite (R08678, EC 1.13.11.18). Catalysed by sulfur dioxygenase: Ethe1 (107151395).
- Methanethiol => Hydrogen sulfide. Methanethiol + Oxygen + H2O <=> Hydrogen sulfide + Formaldehyde + Hydrogen peroxide (R01851, EC 1.8.3.4). Catalysed by methanethiol oxidase: Selenbp1 (107156805).
- Thiosulfate => Sulfite. Thiosulfate + Cyanide ion <=> Sulfite + Thiocyanate (R01931, EC 2.8.1.1). Catalysed by thiosulfate/3-mercaptopyruvate sulfurtransferase: Mpst (107139665), 107139887.
